Starch and sucrose metabolism in Ruminococcus gauvreauii DSM 19829
Subsystem of AGORA2 Ruminococcus gauvreauii DSM 19829, a genome-scale metabolic model of Ruminococcus gauvreauii DSM 19829, version 2.01. It holds 13 reactions and 10 genes.

- Maltose + maltotriose => D-glucose + Maltotetraose in the cytosol. Amylomaltase (maltotriose) (EC 2.4.1.25), encoded by g.207264.CDS.182. MetaNetX MNXR94163.
- H2O + alpha-Methyl-D-glucoside <=> D-glucose + methanol in the cytosol. beta-glucosidase (methyl-alpha-D-glucoside) (EC 3.2.1.21), encoded by g.207264.CDS.2652 or g.207264.CDS.2406. MetaNetX MNXR94312.
- H2O + beta-Methylglucoside <=> D-glucose + methanol in the cytosol. beta-glucosidase (EC 3.2.1.21), encoded by g.207264.CDS.2406 or g.207264.CDS.2652. MetaNetX MNXR94313.
- Maltose + Maltotetraose => D-glucose + maltopentaose in the cytosol. Amylomaltase (maltotetraose) (EC 2.4.1.25), encoded by g.207264.CDS.182. MetaNetX MNXR94164.
- Maltose + maltopentaose => D-glucose + Maltohexaose in the cytosol. Amylomaltase (maltopentaose) (EC 2.4.1.25), encoded by g.207264.CDS.182. MetaNetX MNXR94165.
- Maltose + Maltohexaose => D-glucose + maltoheptaose in the cytosol. Amylomaltase (maltohexaose) (EC 2.4.1.25), encoded by g.207264.CDS.182. MetaNetX MNXR94166.
- cellobiose + H2O => 2 D-glucose in the cytosol. 1,4-beta-D-Glucan glucohydrolase (EC 3.2.1.21), encoded by g.207264.CDS.2652 or g.207264.CDS.2406. MetaNetX MNXR6106.
- H2O + Sucrose 6-phosphate => D-Fructose + D-Glucose 6-phosphate in the cytosol. beta-fructofuranosidase (EC 3.2.1.26), no gene assigned. MetaNetX MNXR82862.
- ADP alpha-D-glucoside(2-) => ADP + Glycogen + H+ in the cytosol. glycogen synthase (ADPGlc) (EC 2.4.1.21), encoded by g.207264.CDS.1201. MetaNetX MNXR80378.
- Glycogen + phosphate => D-Glucose 1-phosphate in the cytosol. glycogen phosphorylase, encoded by g.207264.CDS.1512. MetaNetX MNXR93939.
- 3-Phospho-D-glyceroyl phosphate + D-Glucose 1-phosphate <=> 3-Phospho-D-glycerate + Alpha-D-Glucose 1,6-bisphosphate in the cytosol. 3 phospho D glyceroyl phosphate alpha D glucose 1 phosphate 6 phosphotransferase, encoded by g.207264.CDS.3244 or g.207264.CDS.987 or g.207264.CDS.2260. MetaNetX MNXR33785.
- CTP + D-Glucose 1-phosphate + H+ <=> CDPglucose + Diphosphate in the cytosol. Glucose-1-phosphate cytidylyltransferase (EC 2.7.7.33), encoded by g.207264.CDS.252. MetaNetX MNXR71287.
- H2O + Maltose => 2 D-glucose in the cytosol. Alpha-Glucosidase (EC 3.2.1.20), encoded by g.207264.CDS.411. KEGG R00028; MetaNetX MNXR101350.

Genes: g.207264.CDS.182, g.207264.CDS.2652, g.207264.CDS.2406, g.207264.CDS.3244, g.207264.CDS.987, g.207264.CDS.2260, g.207264.CDS.252, g.207264.CDS.1512, g.207264.CDS.1201, g.207264.CDS.411